HSD17B11: predicted functional interactions
Reactome functional interaction network. Organism: Homo sapiens.

HSD17B11 has a predicted functional interaction (classifier score) with DHRS3 (0.88), HSD17B12 (0.92), RDH10 (0.88), SPTLC1 (0.89).